A KEGG organism pathway
Organism: Enterobacter lignolyticus SCF1 (Prokaryotes > Bacteria > Enterobacteria > Pluralibacter)
Derived from the reference map by orthology, which does not show that the pathway is active here.

Reactions
Palmitoyl-CoA => Hexadecanoic acid. Palmitoyl-CoA + H2O <=> CoA + Hexadecanoic acid (R01274, EC 3.1.2.2, 3.1.2.20, 3.1.2.-). Catalysed by acyl-CoA thioesterase I: Entcl_3300; acyl-CoA thioesterase II: Entcl_3352; acyl-CoA thioesterase: Entcl_2536.

The pathway described above: Biosynthesis of unsaturated fatty acids - Enterobacter lignolyticus SCF1
KEGG pathway esc01040
Class: Metabolism > Lipid metabolism
